# Arginine and proline metabolism - Pseudomonas phoenicis 1P02AnB
KEGG pathway pphz00330
Organism: Pseudomonas phoenicis 1P02AnB
Projected from a reference pathway through KEGG orthologs, so not all of it need apply to this organism.
Only part of this genome's gene assignments is listed here.
Class: Metabolism > Amino acid metabolism

## Proline degradation, proline => glutamate (module M00970, complete in this genome)
Step 1: L-Proline => (S)-1-Pyrroline-5-carboxylate. L-Proline + Quinone <=> (S)-1-Pyrroline-5-carboxylate + Hydroquinone (R01253, EC 1.5.5.2). Catalysed by RHH-type transcriptional regulator, proline utilization regulon repressor / proline dehydrogenase / delta 1-pyrroline-5-carboxylate dehydrogenase: putA (AA0Z93_04865).
Step 2: (S)-1-Pyrroline-5-carboxylate <=> L-Glutamate 5-semialdehyde. L-Glutamate 5-semialdehyde <=> (S)-1-Pyrroline-5-carboxylate + H2O (R03314). Non-enzymatic.
Step 3: L-Glutamate 5-semialdehyde => L-Glutamate. L-Glutamate 5-semialdehyde + NADP+ + H2O <=> L-Glutamate + NADPH + H+ (R13148, EC 1.2.1.88). Catalysed by RHH-type transcriptional regulator, proline utilization regulon repressor / proline dehydrogenase / delta 1-pyrroline-5-carboxylate dehydrogenase: putA.

## Arginine succinyltransferase pathway, arginine => glutamate (module M00879, partly present)
Step 1: L-Arginine => N2-Succinyl-L-arginine. Succinyl-CoA + L-Arginine <=> CoA + N2-Succinyl-L-arginine (R00832, EC 2.3.1.109). Catalysed by arginine N-succinyltransferase: astA (AA0Z93_01570), aruF (AA0Z93_01575).
Step 2: N2-Succinyl-L-arginine => N2-Succinyl-L-ornithine. N2-Succinyl-L-arginine + 2 H2O <=> N2-Succinyl-L-ornithine + CO2 + 2 Ammonia (R04189, EC 3.5.3.23). Catalysed by succinylarginine dihydrolase: astB (AA0Z93_01560).
Step 3: N2-Succinyl-L-ornithine => N-Succinyl-L-glutamate 5-semialdehyde. Reaction R04217.
Step 4: N-Succinyl-L-glutamate 5-semialdehyde => N-Succinyl-L-glutamate. N-Succinyl-L-glutamate 5-semialdehyde + NAD+ + H2O <=> N-Succinyl-L-glutamate + NADH + H+ (R05049, EC 1.2.1.71). Catalysed by succinylglutamic semialdehyde dehydrogenase: astD (AA0Z93_01565).
Step 5: N-Succinyl-L-glutamate => L-Glutamate. Reaction R00411.

## Further reactions
- L-Ornithine => Putrescine. L-Ornithine <=> Putrescine + CO2 (R00670, EC 4.1.1.17). Catalysed by ornithine decarboxylase: AA0Z93_12335.
- L-Glutamate 5-semialdehyde => L-Glutamate. L-Glutamate 5-semialdehyde + NAD+ + H2O <=> L-Glutamate + NADH + H+ (R00245, EC 1.2.1.88). Catalysed by RHH-type transcriptional regulator, proline utilization regulon repressor / proline dehydrogenase / delta 1-pyrroline-5-carboxylate dehydrogenase: putA.
- (S)-1-Pyrroline-5-carboxylate => L-Glutamate. (S)-1-Pyrroline-5-carboxylate + NAD+ + 2 H2O <=> L-Glutamate + NADH + H+ (R00707, EC 1.2.1.88). Catalysed by RHH-type transcriptional regulator, proline utilization regulon repressor / proline dehydrogenase / delta 1-pyrroline-5-carboxylate dehydrogenase: putA.
- L-4-Hydroxyglutamate semialdehyde => L-erythro-4-Hydroxyglutamate. L-erythro-4-Hydroxyglutamate + NADH + H+ <=> L-4-Hydroxyglutamate semialdehyde + NAD+ + H2O (R05051, EC 1.2.1.88). Catalysed by RHH-type transcriptional regulator, proline utilization regulon repressor / proline dehydrogenase / delta 1-pyrroline-5-carboxylate dehydrogenase: putA.
- L-1-Pyrroline-3-hydroxy-5-carboxylate => L-erythro-4-Hydroxyglutamate. L-1-Pyrroline-3-hydroxy-5-carboxylate + NAD+ + 2 H2O <=> L-erythro-4-Hydroxyglutamate + NADH + H+ (R04444, EC 1.2.1.88). Catalysed by RHH-type transcriptional regulator, proline utilization regulon repressor / proline dehydrogenase / delta 1-pyrroline-5-carboxylate dehydrogenase: putA.
- L-1-Pyrroline-3-hydroxy-5-carboxylate => L-erythro-4-Hydroxyglutamate. L-1-Pyrroline-3-hydroxy-5-carboxylate + NADP+ + 2 H2O <=> L-erythro-4-Hydroxyglutamate + NADPH + H+ (R04445, EC 1.2.1.88). Catalysed by RHH-type transcriptional regulator, proline utilization regulon repressor / proline dehydrogenase / delta 1-pyrroline-5-carboxylate dehydrogenase: putA.

## Modules complete in this genome
- Proline degradation, proline => glutamate (M00970)
